Pathway: Selenocompound metabolism - Lactococcus allomyrinae
KEGG pathway lact00450
Organism: Lactococcus allomyrinae (Prokaryotes > Bacteria > Bacilli > Lactococcus)
Genes are placed on KEGG's reference pathway by orthology. The organism may not use every step.
Class: Metabolism > Metabolism of other amino acids

[Reactions]
* L-Selenocysteine => L-Alanine + Hydrogen selenide. L-Selenocysteine + Reduced acceptor <=> Hydrogen selenide + L-Alanine + Acceptor (R03599, EC 4.4.1.16). Catalysed by cysteine desulfurase / selenocysteine lyase: D7I46_06780.
* L-Selenocysteine => L-Selenocystathionine. O-Phosphorylhomoserine + L-Selenocysteine <=> L-Selenocystathionine + Orthophosphate (R04944, EC 2.5.1.48). Catalysed by cystathionine gamma-synthase: D7I46_07670.
* L-Selenocystathionine => Selenohomocysteine. L-Selenocystathionine + H2O <=> Selenohomocysteine + Ammonia + Pyruvate (R04941, EC 4.4.1.13). Catalysed by cysteine-S-conjugate beta-lyase: D7I46_02535; cysteine-S-conjugate beta-lyase: D7I46_07665.
* Selenohomocysteine => L-Selenomethionine. Selenohomocysteine + 5-Methyltetrahydropteroyltri-L-glutamate <=> L-Selenomethionine + Tetrahydropteroyltri-L-glutamate (R09365, EC 2.1.1.14). Catalysed by 5-methyltetrahydropteroyltriglutamate--homocysteine methyltransferase: D7I46_04160.
* L-Selenocysteine => L-Selenocystathionine. O-Succinyl-L-homoserine + L-Selenocysteine <=> L-Selenocystathionine + Succinate (R04946, EC 2.5.1.48). Catalysed by cystathionine gamma-synthase: D7I46_07670.
* Selenite => Hydrogen selenide. Hydrogen selenide + 3 NADP+ + 3 H2O <=> Selenite + 3 NADPH + 5 H+ (R03596, EC 1.8.1.9). Catalysed by thioredoxin reductase (NADPH): trxB (D7I46_05030).
* Methylselenic acid => Methaneselenol. 2 NADPH + 2 H+ + Methylselenic acid <=> 2 NADP+ + 2 H2O + Methaneselenol (R09372, EC 1.8.1.9). Catalysed by thioredoxin reductase (NADPH): trxB.
